Pathway: Atrazine degradation - Pseudomonas brassicacearum subsp. brassicacearum NFM421
KEGG pathway pba00791
Organism: Pseudomonas brassicacearum subsp. brassicacearum NFM421 (Prokaryotes > Bacteria > other Gammaproteobacteria > Pseudomonas)
The steps and any description are KEGG's general ones. This genome's genes are matched to them by orthology.
Class: Metabolism > Xenobiotics biodegradation and metabolism

Reactions:
  Urea => CO2. Urea + H2O <=> CO2 + 2 Ammonia (R00131, EC 3.5.1.5). Catalysed by urease subunit alpha: PSEBR_a594; urease subunit beta: PSEBR_a595; urease subunit gamma: PSEBR_a598.
  Urea => Urea-1-carboxylate. ATP + Urea + HCO3- <=> ADP + Orthophosphate + Urea-1-carboxylate (R00774, EC 6.3.4.6). Catalysed by urea/guanidine carboxylase: PSEBR_a1318.
  Urea-1-carboxylate => CO2. Urea-1-carboxylate + H2O <=> 2 CO2 + 2 Ammonia (R00005, EC 3.5.1.54). Catalysed by allophanate hydrolase: PSEBR_a1317.
  Urea => HCO3-. Urea + 2 H2O <=> HCO3- + 2 Ammonia (R13420, EC 3.5.1.5). Catalysed by urease subunit alpha: PSEBR_a594; urease subunit beta: PSEBR_a595; urease subunit gamma: PSEBR_a598.
  Biuret => Urea-1-carboxylate. Biuret + H2O <=> Urea-1-carboxylate + Ammonia (R05563, EC 3.5.1.84). Catalysed by biuret amidohydrolase: PSEBR_a1860.
  ATP + Guanidine + HCO3- <=> ADP + Orthophosphate + Carboxyguanidine (R13626, EC 6.3.4.26). Catalysed by urea/guanidine carboxylase: PSEBR_a1318.
